Glycerophospholipid metabolism in Thermoanaerobacterium xylanolyticum LX 11
Subsystem of EMBL GEMs Thermoanaerobacterium xylanolyticum LX 11, a genome-scale metabolic model of Thermoanaerobacterium xylanolyticum LX 11. It holds 119 reactions and 15 genes.
The model file names no subsystems; reactions are grouped by the subsystem or pathway that their identifiers have in BiGG, VMH, KEGG or MetaCyc, so a group may be only a fragment of its pathway.

reaction | equation | compartment | EC | gene rule | PMID
2-acyl-glycerophospho-ethanolamine acyltransferase (n-C14:1) | 2-Acyl-sn-glycero-3-phosphoethanolamine (n-C14:1) + ATP + Tetradecenoate (n-C14:1) => AMP + Phosphatidylethanolamine (ditetradec-7-enoyl, n-C14:1) + Diphosphate | cytosol | - | - | -
2-acyl-glycerophospho-glycerol acyltransferase (n-C14:1) | 2-Acyl-sn-glycero-3-phosphoglycerol (n-C14:1) + ATP + Tetradecenoate (n-C14:1) => AMP + Phosphatidylglycerol (ditetradec-7-enoyl, n-C14:1) + Diphosphate | cytosol | - | - | -
Acyl-(acyl carrier protein):phosphate acyltransferase (C12:0) | Dodecanoyl-ACP (n-C12:0ACP) + H+ + Phosphate => Acyl carrier protein + Dodecanoly-phosphate (n-C12:0) | cytosol | - | WP_013788137.1 | -
Acyl-phosphate:glycerol-3-phosphate acyltransferase (C12:0) | Dodecanoly-phosphate (n-C12:0) + Glycerol 3-phosphate => 1-dodecanoyl-sn-glycerol 3-phosphate + H+ + Phosphate | cytosol | - | WP_013787864.1 | -
1-tetradecanoyl-sn-glycerol 3-phosphate O-acyltransferase (n-C12:0) | 1-dodecanoyl-sn-glycerol 3-phosphate + Dodecanoyl-ACP (n-C12:0ACP) => Acyl carrier protein + 1,2-didodecanoyl-sn-glycerol 3-phosphate | cytosol | 2.3.1.51 | WP_013787200.1 | -
CDP-diacylglycerol synthetase (n-C12:0) | CTP + H+ + 1,2-didodecanoyl-sn-glycerol 3-phosphate => CDP-1,2-didodecanoylglycerol + Diphosphate | cytosol | 2.7.7.41 | WP_013788058.1 or WP_013788070.1 | -
Phosphatidylglycerol synthase (n-C12:0) | CDP-1,2-didodecanoylglycerol + Glycerol 3-phosphate => CMP + H+ + Phosphatidylglycerophosphate (didodecanoyl, n-C12:0) | cytosol | 2.7.8.5 | WP_013788043.1 or WP_013788452.1 | -
Phosphatidate phosphatase (n-C12:0) | H2O + 1,2-didodecanoyl-sn-glycerol 3-phosphate => 1,2-Diacyl-sn-glycerol (didodecanoyl, n-C12:0) + Phosphate | cytosol | - | - | -
Diacylglycerol kinase (n-C12:0) | 1,2-Diacyl-sn-glycerol (didodecanoyl, n-C12:0) + ATP => ADP + H+ + 1,2-didodecanoyl-sn-glycerol 3-phosphate | cytosol | - | WP_013788268.1 or WP_013789115.1 | -
Acylphosphatase (C12:0) | Dodecanoly-phosphate (n-C12:0) + H2O => Dodecanoate (n-C12:0) + 2 H+ + Phosphate | cytosol | - | WP_013787600.1 | -
2-acyl-glycerophospho-ethanolamine acyltransferase (n-C12:0) | 2-Acyl-sn-glycero-3-phosphoethanolamine (n-C12:0) + ATP + Dodecanoate (n-C12:0) => AMP + Phosphatidylethanolamine (didodecanoyl, n-C12:0) + Diphosphate | cytosol | - | - | -
2-acyl-glycerophospho-glycerol acyltransferase (n-C12:0) | 2-Acyl-sn-glycero-3-phosphoglycerol (n-C12:0) + ATP + Dodecanoate (n-C12:0) => AMP + Phosphatidylglycerol (didodecanoyl, n-C12:0) + Diphosphate | cytosol | - | - | -
Acyl-(acyl carrier protein):phosphate acyltransferase (C14:0) | H+ + Myristoyl-ACP (n-C14:0ACP) + Phosphate => Acyl carrier protein + Tetradecanoyl-phosphate (n-C14:0) | cytosol | - | WP_013788137.1 | -
Acyl-phosphate:glycerol-3-phosphate acyltransferase (C14:0) | Glycerol 3-phosphate + Tetradecanoyl-phosphate (n-C14:0) => 1-tetradecanoyl-sn-glycerol 3-phosphate + H+ + Phosphate | cytosol | - | WP_013787864.1 | -
1-tetradecanoyl-sn-glycerol 3-phosphate O-acyltransferase (n-C14:0) | 1-tetradecanoyl-sn-glycerol 3-phosphate + Myristoyl-ACP (n-C14:0ACP) => Acyl carrier protein + 1,2-ditetradecanoyl-sn-glycerol 3-phosphate | cytosol | 2.3.1.51 | WP_013787200.1 | -
CDP-diacylglycerol synthetase (n-C14:0) | CTP + H+ + 1,2-ditetradecanoyl-sn-glycerol 3-phosphate => CDP-1,2-ditetradecanoylglycerol + Diphosphate | cytosol | 2.7.7.41 | WP_013788058.1 or WP_013788070.1 | -
Phosphatidylglycerol synthase (n-C14:0) | CDP-1,2-ditetradecanoylglycerol + Glycerol 3-phosphate => CMP + H+ + Phosphatidylglycerophosphate (ditetradecanoyl, n-C14:0) | cytosol | - | WP_013788043.1 or WP_013788452.1 | -
Phosphatidate phosphatase (n-C14:0) | H2O + 1,2-ditetradecanoyl-sn-glycerol 3-phosphate => 1,2-Diacyl-sn-glycerol (ditetradecanoyl, n-C14:0) + Phosphate | cytosol | - | - | -
Diacylglycerol kinase (n-C14:0) | 1,2-Diacyl-sn-glycerol (ditetradecanoyl, n-C14:0) + ATP => ADP + H+ + 1,2-ditetradecanoyl-sn-glycerol 3-phosphate | cytosol | - | WP_013788268.1 or WP_013789115.1 | -
Acylphosphatase (C14:0) | H2O + Tetradecanoyl-phosphate (n-C14:0) => 2 H+ + Phosphate + Tetradecanoate (n-C14:0) | cytosol | - | WP_013787600.1 | -
2-acyl-glycerophospho-glycerol acyltransferase (n-C14:0) | 2-Acyl-sn-glycero-3-phosphoglycerol (n-C14:0) + ATP + Tetradecanoate (n-C14:0) => AMP + Phosphatidylglycerol (ditetradecanoyl, n-C14:0) + Diphosphate | cytosol | - | - | -
Acyl-(acyl carrier protein):phosphate acyltransferase (C14:1) | H+ + Phosphate + Cis-tetradec-7-enoyl-[acyl-carrier protein] (n-C14:1) => Acyl carrier protein + Tetradecanoyl-phosphate (n-C14:1) | cytosol | - | WP_013788137.1 | -
Acyl-phosphate:glycerol-3-phosphate acyltransferase (C14:1) | Glycerol 3-phosphate + Tetradecanoyl-phosphate (n-C14:1) => 1-tetradec-7-enoyl-sn-glycerol 3-phosphate + H+ + Phosphate | cytosol | - | WP_013787864.1 | -
1-tetradec-7-enoyl-sn-glycerol 3-phosphate O-acyltransferase (n-C14:1) | 1-tetradec-7-enoyl-sn-glycerol 3-phosphate + Cis-tetradec-7-enoyl-[acyl-carrier protein] (n-C14:1) => Acyl carrier protein + 1,2-ditetradec-7-enoyl-sn-glycerol 3-phosphate | cytosol | 2.3.1.51 | - | -
CDP-diacylglycerol synthetase (n-C14:1) | CTP + H+ + 1,2-ditetradec-7-enoyl-sn-glycerol 3-phosphate => CDP-1,2-ditetradec-7-enoylglycerol + Diphosphate | cytosol | 2.7.7.41 | WP_013788070.1 | -
Phosphatidylglycerol synthase (n-C14:1) | CDP-1,2-ditetradec-7-enoylglycerol + Glycerol 3-phosphate => CMP + H+ + Phosphatidylglycerophosphate (ditetradec-7-enoyl, n-C14:1) | cytosol | - | WP_013788452.1 | -
Acyl-(acyl carrier protein):phosphate acyltransferase (C16:0) | H+ + Palmitoyl-ACP (n-C16:0ACP) + Phosphate => Acyl carrier protein + Hexadecanoyl-phosphate (n-C16:0) | cytosol | - | WP_013788137.1 | -
Acyl-phosphate:glycerol-3-phosphate acyltransferase (C16:0) | Glycerol 3-phosphate + Hexadecanoyl-phosphate (n-C16:0) => 1-hexadecanoyl-sn-glycerol 3-phosphate + H+ + Phosphate | cytosol | - | WP_013787864.1 | -
1-hexadecanoyl-sn-glycerol 3-phosphate O-acyltransferase (n-C16:0) | 1-hexadecanoyl-sn-glycerol 3-phosphate + Palmitoyl-ACP (n-C16:0ACP) => Acyl carrier protein + 1,2-dihexadecanoyl-sn-glycerol 3-phosphate | cytosol | 2.3.1.51 | WP_013787200.1 or WP_013788012.1 | -
CDP-diacylglycerol synthetase (n-C16:0) | CTP + H+ + 1,2-dihexadecanoyl-sn-glycerol 3-phosphate => CDP-1,2-dihexadecanoylglycerol + Diphosphate | cytosol | 2.7.7.41 | WP_013788058.1 or WP_013788070.1 | -
Phosphatidylglycerol synthase (n-C16:0) | CDP-1,2-dihexadecanoylglycerol + Glycerol 3-phosphate => CMP + H+ + Phosphatidylglycerophosphate (dihexadecanoyl, n-C16:0) | cytosol | 2.7.8.5 | WP_013788043.1 or WP_013788452.1 | -
Phosphatidate phosphatase (n-C16:0) | H2O + 1,2-dihexadecanoyl-sn-glycerol 3-phosphate => 1,2-Diacyl-sn-glycerol (dihexadecanoyl, n-C16:0) + Phosphate | cytosol | 3.1.3.4 | - | -
Diacylglycerol kinase (n-C16:0) | 1,2-Diacyl-sn-glycerol (dihexadecanoyl, n-C16:0) + ATP => ADP + H+ + 1,2-dihexadecanoyl-sn-glycerol 3-phosphate | cytosol | 2.7.1.107 | WP_013788268.1 or WP_013789115.1 | -
Acylphosphatase (C16:0) | H2O + Hexadecanoyl-phosphate (n-C16:0) => 2 H+ + Hexadecanoate (n-C16:0) + Phosphate | cytosol | - | WP_013787600.1 | -
2-acyl-glycerophospho-ethanolamine acyltransferase (n-C16:0) | 2-Acyl-sn-glycero-3-phosphoethanolamine (n-C16:0) + ATP + Hexadecanoate (n-C16:0) => AMP + Phosphatidylethanolamine (dihexadecanoyl, n-C16:0) + Diphosphate | cytosol | 2.3.1.40 | - | -
2-acyl-glycerophospho-glycerol acyltransferase (n-C16:0) | 2-Acyl-sn-glycero-3-phosphoglycerol (n-C16:0) + ATP + Hexadecanoate (n-C16:0) => AMP + Phosphatidylglycerol (dihexadecanoyl, n-C16:0) + Diphosphate | cytosol | - | - | -
Acyl-(acyl carrier protein):phosphate acyltransferase (C16:1) | H+ + Cis-hexadec-9-enoyl-[acyl-carrier protein] (n-C16:1) + Phosphate => Acyl carrier protein + Hexadecanoyl-phosphate (n-C16:1) | cytosol | - | WP_013788137.1 | -
Acyl-phosphate:glycerol-3-phosphate acyltransferase (C16:1) | Glycerol 3-phosphate + Hexadecanoyl-phosphate (n-C16:1) => 1-hexadec-9-enoyl-sn-glycerol 3-phosphate + H+ + Phosphate | cytosol | - | WP_013787864.1 | -
1-hexadec-7-enoyl-sn-glycerol 3-phosphate O-acyltransferase (n-C16:1) | 1-hexadec-9-enoyl-sn-glycerol 3-phosphate + Cis-hexadec-9-enoyl-[acyl-carrier protein] (n-C16:1) => Acyl carrier protein + 1,2-dihexadec-9-enoyl-sn-glycerol 3-phosphate | cytosol | 2.3.1.51 | WP_013787200.1 or WP_013788012.1 | -
CDP-diacylglycerol synthetase (n-C16:1) | CTP + H+ + 1,2-dihexadec-9-enoyl-sn-glycerol 3-phosphate => CDP-1,2-dihexadec-9-enoylglycerol + Diphosphate | cytosol | 2.7.7.41 | WP_013788058.1 or WP_013788070.1 | -
Phosphatidylglycerol synthase (n-C16:1) | CDP-1,2-dihexadec-9-enoylglycerol + Glycerol 3-phosphate => CMP + H+ + Phosphatidylglycerophosphate (dihexadec-9-enoyl, n-C16:1) | cytosol | 2.7.8.5 | WP_013788043.1 or WP_013788452.1 | -
Phosphatidylglycerol phosphate phosphatase (n-C16:1) | H2O + Phosphatidylglycerophosphate (dihexadec-9-enoyl, n-C16:1) => Phosphatidylglycerol (dihexadec-9-enoyl, n-C16:1) + Phosphate | cytosol | 3.1.3.27 | - | -
Acylphosphatase (C16:1) | H2O + Hexadecanoyl-phosphate (n-C16:1) => 2 H+ + Hexadecenoate (n-C16:1) + Phosphate | cytosol | - | WP_013787600.1 | -
Acyl-(acyl carrier protein):phosphate acyltransferase (C18:0) | H+ + Octadecanoyl-ACP (n-C18:0ACP) + Phosphate => Acyl carrier protein + Octadecanoyl-phosphate (n-C18:0) | cytosol | - | WP_013788137.1 | -
Acyl-phosphate:glycerol-3-phosphate acyltransferase (C18:0) | Glycerol 3-phosphate + Octadecanoyl-phosphate (n-C18:0) => 1-octadecanoyl-sn-glycerol 3-phosphate + H+ + Phosphate | cytosol | - | WP_013787864.1 | -
1-octadecanoyl-sn-glycerol 3-phosphate O-acyltransferase (n-C18:0) | 1-octadecanoyl-sn-glycerol 3-phosphate + Octadecanoyl-ACP (n-C18:0ACP) => Acyl carrier protein + 1,2-dioctadecanoyl-sn-glycerol 3-phosphate | cytosol | 2.3.1.51 | WP_013787200.1 or WP_013788012.1 | -
CDP-diacylglycerol synthetase (n-C18:0) | CTP + H+ + 1,2-dioctadecanoyl-sn-glycerol 3-phosphate => CDP-1,2-dioctadecanoylglycerol + Diphosphate | cytosol | 2.7.7.41 | WP_013788058.1 or WP_013788070.1 | -
Phosphatidylglycerol synthase (n-C18:0) | CDP-1,2-dioctadecanoylglycerol + Glycerol 3-phosphate => CMP + H+ + Phosphatidylglycerophosphate (dioctadecanoyl, n-C18:0) | cytosol | 2.7.8.5 | WP_013788043.1 or WP_013788452.1 | -
Phosphatidate phosphatase (n-C18:0) | H2O + 1,2-dioctadecanoyl-sn-glycerol 3-phosphate => 1,2-Diacyl-sn-glycerol (dioctadecanoyl, n-C18:0) + Phosphate | cytosol | - | - | -
Diacylglycerol kinase (n-C18:0) | 1,2-Diacyl-sn-glycerol (dioctadecanoyl, n-C18:0) + ATP => ADP + H+ + 1,2-dioctadecanoyl-sn-glycerol 3-phosphate | cytosol | - | WP_013788268.1 or WP_013789115.1 | -
Acylphosphatase (C18:0) | H2O + Octadecanoyl-phosphate (n-C18:0) => 2 H+ + Octadecanoate (n-C18:0) + Phosphate | cytosol | - | WP_013787600.1 | -
2-acyl-glycerophospho-ethanolamine acyltransferase (n-C18:0) | 2-Acyl-sn-glycero-3-phosphoethanolamine (n-C18:0) + ATP + Octadecanoate (n-C18:0) => AMP + Phosphatidylethanolamine (dioctadecanoyl, n-C18:0) + Diphosphate | cytosol | 2.3.1.40 | - | -
Acyl-(acyl carrier protein):phosphate acyltransferase (C18:1) | H+ + Cis-octadec-11-enoyl-[acyl-carrier protein] (n-C18:1) + Phosphate => Acyl carrier protein + Octadecanoyl-phosphate (n-C18:1) | cytosol | - | WP_013788137.1 | -
Acyl-phosphate:glycerol-3-phosphate acyltransferase (C18:1) | Glycerol 3-phosphate + Octadecanoyl-phosphate (n-C18:1) => 1-octadec-11-enoyl-sn-glycerol 3-phosphate + H+ + Phosphate | cytosol | - | WP_013787864.1 | -
1-octadec-7-enoyl-sn-glycerol 3-phosphate O-acyltransferase (n-C18:1) | 1-octadec-11-enoyl-sn-glycerol 3-phosphate + Cis-octadec-11-enoyl-[acyl-carrier protein] (n-C18:1) => Acyl carrier protein + 1,2-dioctadec-11-enoyl-sn-glycerol 3-phosphate | cytosol | 2.3.1.51 | WP_013787200.1 or WP_013788012.1 | -
CDP-diacylglycerol synthetase (n-C18:1) | CTP + H+ + 1,2-dioctadec-11-enoyl-sn-glycerol 3-phosphate => CDP-1,2-dioctadec-11-enoylglycerol + Diphosphate | cytosol | 2.7.7.41 | WP_013788058.1 or WP_013788070.1 | -
Phosphatidylglycerol synthase (n-C18:1) | CDP-1,2-dioctadec-11-enoylglycerol + Glycerol 3-phosphate => CMP + H+ + Phosphatidylglycerophosphate (dioctadec-11-enoyl, n-C18:1) | cytosol | 2.7.8.5 | WP_013788043.1 or WP_013788452.1 | -
Phosphatidate phosphatase (n-C18:1) | H2O + 1,2-dioctadec-11-enoyl-sn-glycerol 3-phosphate => 1,2-Diacyl-sn-glycerol (dioctadec-11-enoyl, n-C18:1) + Phosphate | cytosol | - | - | -
Diacylglycerol kinase (n-C18:1) | 1,2-Diacyl-sn-glycerol (dioctadec-11-enoyl, n-C18:1) + ATP => ADP + H+ + 1,2-dioctadec-11-enoyl-sn-glycerol 3-phosphate | cytosol | - | WP_013788268.1 or WP_013789115.1 | -
Acylphosphatase (C18:1) | H2O + Octadecanoyl-phosphate (n-C18:1) => 2 H+ + Octadecenoate (n-C18:1) + Phosphate | cytosol | - | WP_013787600.1 | -
2-acyl-glycerophospho-ethanolamine acyltransferase (n-C18:1) | 2-Acyl-sn-glycero-3-phosphoethanolamine (n-C18:1) + ATP + Octadecenoate (n-C18:1) => AMP + Phosphatidylethanolamine (dioctadec-11-enoyl, n-C18:1) + Diphosphate | cytosol | - | - | -
2-acyl-glycerophospho-glycerol acyltransferase (n-C18:1) | 2-Acyl-sn-glycero-3-phosphoglycerol (n-C18:1) + ATP + Octadecenoate (n-C18:1) => AMP + Phosphatidylglycerol (dioctadec-11-enoyl, n-C18:1) + Diphosphate | cytosol | - | - | -
Diacylglycerol kinase (n-C16:1) | 1,2-Diacyl-sn-glycerol (dihexadec-9-enoyl, n-C16:1) + ATP => ADP + H+ + 1,2-dihexadec-9-enoyl-sn-glycerol 3-phosphate | cytosol | - | WP_013788268.1 or WP_013789115.1 | -
Glycerophosphodiester phosphodiesterase (Glycerophosphoglycerol) | Glycerophosphoglycerol + H2O => Glycerol + Glycerol 3-phosphate + H+ | cytosol | 3.1.4.46 | WP_013787869.1 | -
Glycerol-3-phosphate acyltransferase (C12:0) | Dodecanoyl-ACP (n-C12:0ACP) + Glycerol 3-phosphate => 1-dodecanoyl-sn-glycerol 3-phosphate + Acyl carrier protein | cytosol | 2.3.1.15 | WP_013788137.1 | -
Glycerol-3-phosphate acyltransferase (C14:0) | Glycerol 3-phosphate + Myristoyl-ACP (n-C14:0ACP) => 1-tetradecanoyl-sn-glycerol 3-phosphate + Acyl carrier protein | cytosol | 2.3.1.15 | WP_013788137.1 | -
Glycerol-3-phosphate acyltransferase (C16:0) | Glycerol 3-phosphate + Palmitoyl-ACP (n-C16:0ACP) => 1-hexadecanoyl-sn-glycerol 3-phosphate + Acyl carrier protein | cytosol | 2.3.1.15 | WP_013788137.1 | -
Glycerol-3-phosphate acyltransferase (C16:1) | Glycerol 3-phosphate + Cis-hexadec-9-enoyl-[acyl-carrier protein] (n-C16:1) => 1-hexadec-9-enoyl-sn-glycerol 3-phosphate + Acyl carrier protein | cytosol | 2.3.1.15 | WP_013788137.1 | -
Glycerol-3-phosphate acyltransferase (C18:0) | Glycerol 3-phosphate + Octadecanoyl-ACP (n-C18:0ACP) => 1-octadecanoyl-sn-glycerol 3-phosphate + Acyl carrier protein | cytosol | 2.3.1.15 | WP_013788137.1 | -
Glycerol-3-phosphate acyltransferase (C18:1) | Glycerol 3-phosphate + Cis-octadec-11-enoyl-[acyl-carrier protein] (n-C18:1) => 1-octadec-11-enoyl-sn-glycerol 3-phosphate + Acyl carrier protein | cytosol | 2.3.1.15 | WP_013788137.1 | -
Glycerol-3-phosphate dehydrogenase (NAD) | Glycerol 3-phosphate + Nicotinamide adenine dinucleotide <=> Dihydroxyacetone phosphate + H+ + Nicotinamide adenine dinucleotide - reduced | cytosol | 1.1.1.94 | WP_013787865.1 or WP_041592184.1 | -
Phosphatidylglycerol phosphate phosphatase (periplasm, n-C14:0) | H2O + Phosphatidylglycerophosphate (didodecanoyl, n-C12:0) => Phosphatidylglycerol (didodecanoyl, n-C12:0) + Phosphate | periplasm | 3.1.3.27 | - | -
Phospholipase A1 (phosphatidylglycerol, n-C12:0) (periplasm) | H2O + Phosphatidylglycerol (didodecanoyl, n-C12:0) => 2-Acyl-sn-glycero-3-phosphoglycerol (n-C12:0) + Dodecanoate (n-C12:0) + H+ | periplasm | - | - | -
Phospholipase A2 (phosphatidylglycerol, n-C12:0) (periplasm) | H2O + Phosphatidylglycerol (didodecanoyl, n-C12:0) => 1-Acyl-sn-glycero-3-phosphoglycerol (n-C12:0) + Dodecanoate (n-C12:0) + H+ | periplasm | - | - | -
Lysophospholipase L1 (2-acylglycerophosphoglycerol, n-C12:0) (periplasm) | 1-Acyl-sn-glycero-3-phosphoglycerol (n-C12:0) + H2O => Dodecanoate (n-C12:0) + Glycerophosphoglycerol + H+ | periplasm | - | WP_013788888.1 | -
Phosphatidylglycerol phosphate phosphatase (periplasm, n-C14:0) | H2O + Phosphatidylglycerophosphate (ditetradecanoyl, n-C14:0) => Phosphatidylglycerol (ditetradecanoyl, n-C14:0) + Phosphate | periplasm | - | - | -
Phospholipase A1 (phosphatidylglycerol, n-C14:0) (periplasm) | H2O + Phosphatidylglycerol (ditetradecanoyl, n-C14:0) => 2-Acyl-sn-glycero-3-phosphoglycerol (n-C14:0) + H+ + Tetradecanoate (n-C14:0) | periplasm | - | - | -
Phospholipase A2 (phosphatidylglycerol, n-C14:0) (periplasm) | H2O + Phosphatidylglycerol (ditetradecanoyl, n-C14:0) => 1-Acyl-sn-glycero-3-phosphoglycerol (n-C14:0) + H+ + Tetradecanoate (n-C14:0) | periplasm | - | - | -
Lysophospholipase L1 (2-acylglycerophosphoglycerol, n-C14:0) (periplasm) | 1-Acyl-sn-glycero-3-phosphoglycerol (n-C14:0) + H2O => Glycerophosphoglycerol + H+ + Tetradecanoate (n-C14:0) | periplasm | - | WP_013788888.1 | -
Phosphatidylglycerol phosphate phosphatase (periplasm, n-C14:1) | H2O + Phosphatidylglycerophosphate (ditetradec-7-enoyl, n-C14:1) => Phosphatidylglycerol (ditetradec-7-enoyl, n-C14:1) + Phosphate | periplasm | - | - | -
Phospholipase A1 (phosphatidylglycerol, n-C14:1) (periplasm) | H2O + Phosphatidylglycerol (ditetradec-7-enoyl, n-C14:1) => 2-Acyl-sn-glycero-3-phosphoglycerol (n-C14:1) + H+ + Tetradecenoate (n-C14:1) | periplasm | - | - | -
Phospholipase A2 (phosphatidylglycerol, n-C14:1) (periplasm) | H2O + Phosphatidylglycerol (ditetradec-7-enoyl, n-C14:1) => 1-Acyl-sn-glycero-3-phosphoglycerol (n-C14:1) + H+ + Tetradecenoate (n-C14:1) | periplasm | - | - | -
Lysophospholipase L1 (2-acylglycerophosphoglycerol, n-C14:1) (periplasm) | 1-Acyl-sn-glycero-3-phosphoglycerol (n-C14:1) + H2O => Glycerophosphoglycerol + H+ + Tetradecenoate (n-C14:1) | periplasm | - | WP_013788888.1 | -
Phosphatidylglycerol phosphate phosphatase (periplasm, n-C16:0) | H2O + Phosphatidylglycerophosphate (dihexadecanoyl, n-C16:0) => Phosphatidylglycerol (dihexadecanoyl, n-C16:0) + Phosphate | periplasm | 3.1.3.27 | - | -
Phospholipase A1 (phosphatidylglycerol, n-C16:0) (periplasm) | H2O + Phosphatidylglycerol (dihexadecanoyl, n-C16:0) => 2-Acyl-sn-glycero-3-phosphoglycerol (n-C16:0) + H+ + Hexadecanoate (n-C16:0) | periplasm | - | - | -
Phospholipase A2 (phosphatidylglycerol, n-C16:0) (periplasm) | H2O + Phosphatidylglycerol (dihexadecanoyl, n-C16:0) => 1-Acyl-sn-glycero-3-phosphoglycerol (n-C16:0) + H+ + Hexadecanoate (n-C16:0) | periplasm | - | - | -
Lysophospholipase L1 (2-acylglycerophosphoglycerol, n-C16:0) (periplasm) | 1-Acyl-sn-glycero-3-phosphoglycerol (n-C16:0) + H2O => Glycerophosphoglycerol + H+ + Hexadecanoate (n-C16:0) | periplasm | - | WP_013788888.1 | -
Phosphatidylglycerol phosphate phosphatase (periplasm, n-C16:1) | H2O + Phosphatidylglycerophosphate (dihexadec-9-enoyl, n-C16:1) => Phosphatidylglycerol (dihexadec-9-enoyl, n-C16:1) + Phosphate | periplasm | 3.1.3.27 | - | -
Cardiolipin synthase (periplasmic, n-C16:1) | 2 Phosphatidylglycerol (dihexadec-9-enoyl, n-C16:1) <=> Cardiolipin (tetrahexadec-9-enoyl, n-C16:1) + Glycerol | periplasm | - | - | -
Cardiolipin hydrolase (periplasm, n-C16:1) | Cardiolipin (tetrahexadec-9-enoyl, n-C16:1) + H2O => H+ + 1,2-dihexadec-9-enoyl-sn-glycerol 3-phosphate + Phosphatidylglycerol (dihexadec-9-enoyl, n-C16:1) | periplasm | - | - | -
Phosphatidate phosphatase (periplasmic, n-C16:1) | H2O + 1,2-dihexadec-9-enoyl-sn-glycerol 3-phosphate => 1,2-Diacyl-sn-glycerol (dihexadec-9-enoyl, n-C16:1) + Phosphate | periplasm | - | - | -
Phospholipase A2 (phosphatidate, n-C16:1) (periplasm) | H2O + 1,2-dihexadec-9-enoyl-sn-glycerol 3-phosphate => 1-hexadec-9-enoyl-sn-glycerol 3-phosphate + H+ + Hexadecenoate (n-C16:1) | periplasm | - | - | -
Lysophospholipase L1 (2-acylglycerophosphotidate, n-C16:1) (periplasm) | 1-hexadec-9-enoyl-sn-glycerol 3-phosphate + H2O => Glycerol 3-phosphate + H+ + Hexadecenoate (n-C16:1) | periplasm | - | WP_013788888.1 | -
Phospholipase A2 (phosphatidylglycerol, n-C16:1) (periplasm) | H2O + Phosphatidylglycerol (dihexadec-9-enoyl, n-C16:1) => 1-Acyl-sn-glycero-3-phosphoglycerol (n-C16:1) + H+ + Hexadecenoate (n-C16:1) | periplasm | - | - | -
Lysophospholipase L1 (2-acylglycerophosphoglycerol, n-C16:1) (periplasm) | 1-Acyl-sn-glycero-3-phosphoglycerol (n-C16:1) + H2O => Glycerophosphoglycerol + H+ + Hexadecenoate (n-C16:1) | periplasm | - | WP_013788888.1 | -
Phosphatidylglycerol phosphate phosphatase (periplasm, n-C18:0) | H2O + Phosphatidylglycerophosphate (dioctadecanoyl, n-C18:0) => Phosphatidylglycerol (dioctadecanoyl, n-C18:0) + Phosphate | periplasm | 3.1.3.27 | - | -
Phospholipase A2 (phosphatidylglycerol, n-C18:0) (periplasm) | H2O + Phosphatidylglycerol (dioctadecanoyl, n-C18:0) => 1-Acyl-sn-glycero-3-phosphoglycerol (n-C18:0) + H+ + Octadecanoate (n-C18:0) | periplasm | - | - | -
Lysophospholipase L1 (2-acylglycerophosphoglycerol, n-C18:0) (periplasm) | 1-Acyl-sn-glycero-3-phosphoglycerol (n-C18:0) + H2O => Glycerophosphoglycerol + H+ + Octadecanoate (n-C18:0) | periplasm | - | WP_013788888.1 | -
Phosphatidylglycerol phosphate phosphatase (periplasm, n-C18:1) | H2O + Phosphatidylglycerophosphate (dioctadec-11-enoyl, n-C18:1) => Phosphatidylglycerol (dioctadec-11-enoyl, n-C18:1) + Phosphate | periplasm | 3.1.3.27 | - | -
Phospholipase A1 (phosphatidylglycerol, n-C18:1) (periplasm) | H2O + Phosphatidylglycerol (dioctadec-11-enoyl, n-C18:1) => 2-Acyl-sn-glycero-3-phosphoglycerol (n-C18:1) + H+ + Octadecenoate (n-C18:1) | periplasm | - | - | -
Phospholipase A2 (phosphatidylglycerol, n-C18:1) (periplasm) | H2O + Phosphatidylglycerol (dioctadec-11-enoyl, n-C18:1) => 1-Acyl-sn-glycero-3-phosphoglycerol (n-C18:1) + H+ + Octadecenoate (n-C18:1) | periplasm | - | - | -
Lysophospholipase L1 (2-acylglycerophosphoglycerol, n-C18:1) (periplasm) | 1-Acyl-sn-glycero-3-phosphoglycerol (n-C18:1) + H2O => Glycerophosphoglycerol + H+ + Octadecenoate (n-C18:1) | periplasm | - | WP_013788888.1 | -
Phospholipase A1 (phosphatidylethanolamine, n-C12:0) (periplasm) | H2O + Phosphatidylethanolamine (didodecanoyl, n-C12:0) => 2-Acyl-sn-glycero-3-phosphoethanolamine (n-C12:0) + Dodecanoate (n-C12:0) + H+ | periplasm | - | - | -
Phospholipase A1 (phosphatidylethanolamine, n-C14:1) (periplasm) | H2O + Phosphatidylethanolamine (ditetradec-7-enoyl, n-C14:1) => 2-Acyl-sn-glycero-3-phosphoethanolamine (n-C14:1) + H+ + Tetradecenoate (n-C14:1) | periplasm | - | - | -
Phospholipase A1 (phosphatidylethanolamine, n-C16:0) (periplasm) | H2O + Phosphatidylethanolamine (dihexadecanoyl, n-C16:0) => 2-Acyl-sn-glycero-3-phosphoethanolamine (n-C16:0) + H+ + Hexadecanoate (n-C16:0) | periplasm | 3.1.1.32 | - | -
Phospholipase A1 (phosphatidylethanolamine, n-C18:0) (periplasm) | H2O + Phosphatidylethanolamine (dioctadecanoyl, n-C18:0) => 2-Acyl-sn-glycero-3-phosphoethanolamine (n-C18:0) + H+ + Octadecanoate (n-C18:0) | periplasm | 3.1.1.32 | - | -
Phospholipase A1 (phosphatidylethanolamine, n-C18:1) (periplasm) | H2O + Phosphatidylethanolamine (dioctadec-11-enoyl, n-C18:1) => 2-Acyl-sn-glycero-3-phosphoethanolamine (n-C18:1) + H+ + Octadecenoate (n-C18:1) | periplasm | - | - | -
Phospholipase A2 (phosphatidate, n-C12:0) (periplasm) | H2O + 1,2-didodecanoyl-sn-glycerol 3-phosphate => 1-dodecanoyl-sn-glycerol 3-phosphate + Dodecanoate (n-C12:0) + H+ | periplasm | 3.1.1.4 | - | -
Lysophospholipase L1 (2-acylglycerophosphotidate, n-C12:0) (periplasm) | 1-dodecanoyl-sn-glycerol 3-phosphate + H2O => Dodecanoate (n-C12:0) + Glycerol 3-phosphate + H+ | periplasm | 3.1.1.5 | WP_013788888.1 | -
Phospholipase A2 (phosphatidate, n-C14:0) (periplasm) | H2O + 1,2-ditetradecanoyl-sn-glycerol 3-phosphate => 1-tetradecanoyl-sn-glycerol 3-phosphate + H+ + Tetradecanoate (n-C14:0) | periplasm | 3.1.1.4 | - | -
Lysophospholipase L1 (2-acylglycerophosphotidate, n-C14:0) (periplasm) | 1-tetradecanoyl-sn-glycerol 3-phosphate + H2O => Glycerol 3-phosphate + H+ + Tetradecanoate (n-C14:0) | periplasm | 3.1.1.5 | WP_013788888.1 | -
Phospholipase A2 (phosphatidate, n-C14:1) (periplasm) | H2O + 1,2-ditetradec-7-enoyl-sn-glycerol 3-phosphate => 1-tetradec-7-enoyl-sn-glycerol 3-phosphate + H+ + Tetradecenoate (n-C14:1) | periplasm | 3.1.1.4 | - | -
Lysophospholipase L1 (2-acylglycerophosphotidate, n-C14:1) (periplasm) | 1-tetradec-7-enoyl-sn-glycerol 3-phosphate + H2O => Glycerol 3-phosphate + H+ + Tetradecenoate (n-C14:1) | periplasm | 3.1.1.5 | WP_013788888.1 | -
Phospholipase A2 (phosphatidate, n-C16:0) (periplasm) | H2O + 1,2-dihexadecanoyl-sn-glycerol 3-phosphate => 1-hexadecanoyl-sn-glycerol 3-phosphate + H+ + Hexadecanoate (n-C16:0) | periplasm | 3.1.1.4 | - | -
Lysophospholipase L1 (2-acylglycerophosphotidate, n-C16:0) (periplasm) | 1-hexadecanoyl-sn-glycerol 3-phosphate + H2O => Glycerol 3-phosphate + H+ + Hexadecanoate (n-C16:0) | periplasm | 3.1.1.5 | WP_013788888.1 | -
Phospholipase A2 (phosphatidate, n-C18:0) (periplasm) | H2O + 1,2-dioctadecanoyl-sn-glycerol 3-phosphate => 1-octadecanoyl-sn-glycerol 3-phosphate + H+ + Octadecanoate (n-C18:0) | periplasm | 3.1.1.4 | - | -
Lysophospholipase L1 (2-acylglycerophosphotidate, n-C18:0) (periplasm) | 1-octadecanoyl-sn-glycerol 3-phosphate + H2O => Glycerol 3-phosphate + H+ + Octadecanoate (n-C18:0) | periplasm | 3.1.1.5 | WP_013788888.1 | -
Phospholipase A2 (phosphatidate, n-C18:1) (periplasm) | H2O + 1,2-dioctadec-11-enoyl-sn-glycerol 3-phosphate => 1-octadec-11-enoyl-sn-glycerol 3-phosphate + H+ + Octadecenoate (n-C18:1) | periplasm | - | - | -
Lysophospholipase L1 (2-acylglycerophosphotidate, n-C18:1) (periplasm) | 1-octadec-11-enoyl-sn-glycerol 3-phosphate + H2O => Glycerol 3-phosphate + H+ + Octadecenoate (n-C18:1) | periplasm | - | WP_013788888.1 | -